Organism: Tripterygium wilfordii
Source: MapMan bin assignment (PLAZA 5.0)

Genes assigned to this bin (25):
TWI12G0565, TWI14G0141, TWI15G0519, TWI23G0495, TWI31G0020, TWI31G1381, TWI32G0431, TWI34G1329, TWI34G1652, TWI34G1887, TWI38G1237, TWI38G2341, TWI39G0725, TWI53G0553, TWI53G1657, TWI59G0334, TWI60G0954, TWI60G1138, TWI63G1502, TWI63G1649, TWI74G0270, TWI74G1387, TWI75G1510, TWI75G1745, TWI75G1757

MapMan bin: Vesicle trafficking > exocytic trafficking > Exocyst complex > component EXO70
Identifier: 22.5.1.1
Parent bin: Vesicle trafficking > exocytic trafficking > Exocyst complex
